Organism: Maricaulis maris MCS10. Proteins placed by automatic annotation (unreviewed entries).

Sub-pathway: 2-hydroxy-3-oxobutyl phosphate from D-ribulose 5-phosphate
Step 1 of 1: 3,4-dihydroxy-2-butanone-4-phosphate synthase (EC 4.1.99.12). Genes: ribB (Mmar10_1533, Q0APG2)
  D-ribulose 5-phosphate = (2S)-2-hydroxy-3-oxobutyl phosphate + formate + H(+) [RHEA:18457]

Sub-pathway: riboflavin from 2-hydroxy-3-oxobutyl phosphate and 5-amino-6-(D-ribitylamino)uracil
Step 1 of 2: 6,7-dimethyl-8-ribityllumazine synthase (EC 2.5.1.78). Genes: ribH (Mmar10_1532, Q0APG3)
  (2S)-2-hydroxy-3-oxobutyl phosphate + 5-amino-6-(D-ribitylamino)uracil = 6,7-dimethyl-8-(1-D-ribityl)lumazine + phosphate + 2 H2O + H(+) [RHEA:26152]

Not placed at a step:
Other members. Genes: Mmar10_2499 (Q0ALQ8)

Pathway: riboflavin biosynthesis (cofactor biosynthesis) in Maricaulis maris MCS10.
